# Polyamine metabolism > spermidine/spermine > synthesis > thermospermine synthase

Organism: Chondrus crispus
Source: MapMan bin assignment (Mercator4 X4, Ensembl Plants 39)

Genes assigned to this bin (1):
- CHC_T00002289001 (hypothetical protein)

Identifier: 8.2.1.4
Parent bin: Polyamine metabolism > spermidine/spermine > synthesis
